Pinobanksin biosynthesis

Organism: Manihot esculenta
Source: Plant Reactome R-MES-1119513; GO: flavonoid biosynthetic process (GO:0009813)

Inferred computationally, by protein orthology, from the curated rice pathway; names of forms and residue numbers follow that pathway's proteins.

Parent pathway: Secondary metabolism

Steps:

Reaction 1: malonyl-CoA+(E)-cinnamoyl-CoA->pinocembrin chalcone+coenzyme A+CO2
Equation: 3 Mal-CoA + (E)-cinnamoyl-CoA => pinocembrin chalcone + 3 CO2 + 4 CoA-SH
Compartment: cytosol
Catalyst: Homologues of chalcone synthase (LOC_OS11G32650.1), acyltransferase activity (EC 2.3)
Where:
  Mal-CoA = malonyl-CoA(5-)
  CoA-SH = coenzyme A(4-)
  Homologues of chalcone synthase (LOC_OS11G32650.1) = any of LOC110625883, LOC110625592, LOC110612862, LOC110626048, LOC110625882

Genes (5): LOC110612862, LOC110625592, LOC110625882, LOC110625883, LOC110626048